lgr4
Organism: Xenopus tropicalis
Protein name: Leucine-rich repeat-containing G protein-coupled receptor 4

Ligands in cell-cell communication lists:
1. ndp: listed by ConnectomeDB2025; inferred from the human pair; PMID 23444378
2. nid2: listed by ConnectomeDB2025; inferred from the human pair; PMID 36354004
3. rspo1: listed by ConnectomeDB2025; inferred from the human pair; PMID 21693646, 21727895
4. rspo2 (R-spondin-2): listed by ConnectomeDB2025; inferred from the human pair; PMID 21693646, 21727895
5. rspo3: listed by ConnectomeDB2025; inferred from the human pair; PMID 21693646, 21727895
6. tnfsf11: listed by ConnectomeDB2025; inferred from the human pair; PMID 27064449